ZDHHC19
Organism: Homo sapiens
Evidence: text mining, prediction, high-throughput screens or automatic expansion of pathway diagrams; not curated as such by hand
Identifier: Q8WVZ1
Protein name: Palmitoyltransferase ZDHHC19

Text-mined or predicted regulation:
1. ZNF263 (Zinc finger protein 263) regulates transcription of ZDHHC19 [PAZAR, DoRothEA confidence D; PMID 19887448]
2. Transcription factors without a cited paper, each regulates transcription of ZDHHC19: CEBPA, CTCF, E2F1, EGR1, ESR1, ETS1, FOS, FOXA1, HNF4A, MITF, RUNX1, SOX2, STAT1, TAL1, TFAP2C, TP53 [PAZAR, DoRothEA confidence D]; CREB3, GFI1B, HINFP, IRF9, MEF2C, NR2F1, PRDM14, RELB [ReMap, DoRothEA confidence D]